MapMan bin: Amino acid metabolism > biosynthesis > shikimate family > phenylalanine and tyrosine
Species: Phyllostachys edulis
Database: MapMan bin assignment (PLAZA 5.0)
Identifier: 4.1.5.2
Parent bin: Amino acid metabolism > biosynthesis > shikimate family
Child terms with annotated genes: Amino acid metabolism > biosynthesis > shikimate family > phenylalanine and tyrosine > chorismate mutase (6); Amino acid metabolism > biosynthesis > shikimate family > phenylalanine and tyrosine > prephenate aminotransferase (PPA-AT) (3); Amino acid metabolism > biosynthesis > shikimate family > phenylalanine and tyrosine > arogenate dehydrogenase (ADH) (5); Amino acid metabolism > biosynthesis > shikimate family > phenylalanine and tyrosine > arogenate dehydratase (ADT) (25)

Amino acid metabolism > biosynthesis > shikimate family > phenylalanine and tyrosine > chorismate mutase (6):
PH02Gene00760 PH02Gene04804 PH02Gene24639 PH02Gene28902 PH02Gene35239 PH02Gene42959

Amino acid metabolism > biosynthesis > shikimate family > phenylalanine and tyrosine > prephenate aminotransferase (PPA-AT) (3):
PH02Gene22301, PH02Gene32343, PH02Gene41987

Amino acid metabolism > biosynthesis > shikimate family > phenylalanine and tyrosine > arogenate dehydrogenase (ADH) (5):
- PH02Gene01709
- PH02Gene02823
- PH02Gene02825
- PH02Gene37068
- PH02Gene46256

Amino acid metabolism > biosynthesis > shikimate family > phenylalanine and tyrosine > arogenate dehydratase (ADT) (25):
- PH02Gene49829
- PH02Gene00931
- PH02Gene00100
- PH02Gene15861
- PH02Gene26268
- PH02Gene05886
- PH02Gene33575
- PH02Gene14387
- PH02Gene44530
- PH02Gene37120
- PH02Gene04291
- PH02Gene21279
- PH02Gene06158
- PH02Gene21921
- PH02Gene21577
- PH02Gene38246
- PH02Gene01793
- PH02Gene37894
- PH02Gene10349
- PH02Gene40066
- PH02Gene11510
- PH02Gene19017
- PH02Gene36538
- PH02Gene37398
- PH02Gene23357
